A KEGG organism pathway
Organism: Camelina sativa (false flax) (Eukaryotes > Plants > Eudicots > Mustard family)
The steps and any description are KEGG's general ones. This genome's genes are matched to them by orthology.

## Reactions
  L-Selenocysteine => L-Alanine + Hydrogen selenide. L-Selenocysteine + Reduced acceptor <=> Hydrogen selenide + L-Alanine + Acceptor (R03599, EC 4.4.1.16). Catalysed by cysteine desulfurase / selenocysteine lyase: 104739440, 104755030, 104759119, 104766695.
  Selenate => Adenylyl selenate. ATP + Selenate <=> Diphosphate + Adenylyl selenate (R04929, EC 2.7.7.4). Catalysed by 3'-phosphoadenosine 5'-phosphosulfate synthase: 104718958, 104725082, 104732176, 104740691, 104746759, 104756339, 104760581, 104766186, 104771523, 104776108, 104787894.
  L-Selenocystathionine => Selenohomocysteine. L-Selenocystathionine + H2O <=> Selenohomocysteine + Ammonia + Pyruvate (R04941, EC 4.4.1.13). Catalysed by cysteine-S-conjugate beta-lyase: 104712372, 104781607, 104791996.
  Selenohomocysteine => L-Selenomethionine. Selenohomocysteine + 5-Methyltetrahydropteroyltri-L-glutamate <=> L-Selenomethionine + Tetrahydropteroyltri-L-glutamate (R09365, EC 2.1.1.14). Catalysed by 5-methyltetrahydropteroyltriglutamate--homocysteine methyltransferase: 104706094, 104706451, 104736177, 104744476, 104764009, 104770114, 104770483, 104790170, 109125090.
  L-Selenomethionine => Methaneselenol. L-Selenomethionine + H2O <=> Methaneselenol + Ammonia + 2-Oxobutanoate (R04770, EC 4.4.1.11). Catalysed by methionine-gamma-lyase: MGL (104714835), 104753135.
  L-Selenomethionine <=> Se-Methylselenomethionine. S-Adenosyl-L-methionine + L-Selenomethionine <=> S-Adenosyl-L-homocysteine + Se-Methylselenomethionine (R04772, EC 2.1.1.12). Catalysed by methionine S-methyltransferase: 104724368, 104725483, 104760968.
  L-Selenomethionine => Selenomethionyl-tRNA(Met). ATP + L-Selenomethionine + tRNA(Met) <=> AMP + Diphosphate + Selenomethionyl-tRNA(Met) (R04773, EC 6.1.1.10). Catalysed by methionyl-tRNA synthetase: 104712172, 104715773, 104719079, 104732330, 104759911, 104772977, 104773990, 104779732, 104781421, 104789514.
  Selenite => Hydrogen selenide. Hydrogen selenide + 3 NADP+ + 3 H2O <=> Selenite + 3 NADPH + 5 H+ (R03596, EC 1.8.1.9). Catalysed by thioredoxin reductase (NADPH): 104716587, 104721233, 104729659, 104747558, 104767045, 104768144, 104782658, 104788825, 104790971, 104793081.
  Methylselenic acid => Methaneselenol. 2 NADPH + 2 H+ + Methylselenic acid <=> 2 NADP+ + 2 H2O + Methaneselenol (R09372, EC 1.8.1.9). Catalysed by thioredoxin reductase (NADPH): 104716587, 104721233, 104729659, 104747558, 104767045, 104768144, 104782658, 104788825, 104790971, 104793081.

Name of this pathway: Selenocompound metabolism - Camelina sativa (false flax)
KEGG pathway csat00450
Class: Metabolism > Metabolism of other amino acids
